Glyoxylate cycle in Nocardia bhagyanarayanae

Class: Carbohydrate metabolism. Proteins placed by automatic annotation (unreviewed entries).

Sub-pathway: (S)-malate from isocitrate
Step 2 of 2: malate synthase (EC 2.3.3.9). Genes: glcB (FB390_5229, A0A543FI93)
  glyoxylate + acetyl-CoA + H2O = (S)-malate + CoA + H(+) [RHEA:18181]
